# RNA biosynthesis > transcriptional regulation > transcription factor (MADS/AGL)

Organism: Magnolia biondii
Source: MapMan bin assignment (PLAZA 5.0)

Genes assigned to this bin (47):
MBI16_g16368_MAGBIO, MBI08_g14958_MAGBIO, MBI18_g24215_MAGBIO, MBI16_g05030_MAGBIO, MBI02_g12267_MAGBIO, MBI10_g35436_MAGBIO, MBI07_g11276_MAGBIO, MBI16_g16371_MAGBIO, MBI18_g46515_MAGBIO, MBI07_g00495_MAGBIO, MBI18_g09769_MAGBIO, MBI16_g19061_MAGBIO, MBI10_g35438_MAGBIO, MBI16_g05378_MAGBIO, MBI01_g08783_MAGBIO, MBI10_g35440_MAGBIO, MBI18_g11462_MAGBIO, MBI18_g40077_MAGBIO, MBI02_g38912_MAGBIO, MBI07_g09577_MAGBIO, MBI09_g18620_MAGBIO, MBI07_g11274_MAGBIO, MBI03_g14521_MAGBIO, MBI06_g07363_MAGBIO, MBI16_g34662_MAGBIO,
MBI05_g10771_MAGBIO, MBI04_g22925_MAGBIO, MBI03_g17862_MAGBIO, MBI16_g07272_MAGBIO, MBI13_g36257_MAGBIO, MBI05_g00778_MAGBIO, MBI03_g39655_MAGBIO, MBI16_g19060_MAGBIO, MBI04_g08844_MAGBIO, MBI03_g31894_MAGBIO, MBI05_g26522_MAGBIO, MBI04_g03330_MAGBIO, MBI10_g26049_MAGBIO, MBI08_g32100_MAGBIO, MBI05_g00779_MAGBIO, MBI13_g42821_MAGBIO, MBI07_g30199_MAGBIO, MBI17_g18123_MAGBIO, MBI10_g26051_MAGBIO, MBI16_g12290_MAGBIO, MBI10_g35437_MAGBIO, MBI05_g34745_MAGBIO

Identifier: 15.5.14
Parent bin: RNA biosynthesis > transcriptional regulation
